Pathway: Peptidoglycan biosynthesis - Thermosipho africanus
KEGG pathway taf00550
Organism: Thermosipho africanus (Prokaryotes > Bacteria > Thermotogota > Thermosipho)
Projected from a reference pathway through KEGG orthologs, so not all of it need apply to this organism.
Class: Metabolism > Glycan biosynthesis and metabolism

Reactions:
  UDP-N-acetyl-alpha-D-glucosamine => UDP-N-acetyl-3-(1-carboxyvinyl)-D-glucosamine. Phosphoenolpyruvate + UDP-N-acetyl-alpha-D-glucosamine <=> UDP-N-acetyl-3-(1-carboxyvinyl)-D-glucosamine + Orthophosphate (R00660, EC 2.5.1.7). Catalysed by UDP-N-acetylglucosamine 1-carboxyvinyltransferase: murA (THA_1626).
  UDP-N-acetyl-3-(1-carboxyvinyl)-D-glucosamine => UDP-N-acetylmuramate. UDP-N-acetylmuramate + NAD+ <=> UDP-N-acetyl-3-(1-carboxyvinyl)-D-glucosamine + NADH + H+ (R03191, EC 1.3.1.98). Catalysed by UDP-N-acetylmuramate dehydrogenase: murB (THA_1862).
  UDP-N-acetylmuramate => UDP-N-acetylmuramoyl-L-alanine. ATP + UDP-N-acetylmuramate + L-Alanine <=> ADP + Orthophosphate + UDP-N-acetylmuramoyl-L-alanine (R03193, EC 6.3.2.8). Catalysed by UDP-N-acetylmuramate--alanine ligase: murC (THA_1148).
  UDP-N-acetylmuramoyl-L-alanine => UDP-N-acetylmuramoyl-L-alanyl-D-glutamate. ATP + UDP-N-acetylmuramoyl-L-alanine + D-Glutamate <=> ADP + Orthophosphate + UDP-N-acetylmuramoyl-L-alanyl-D-glutamate (R02783, EC 6.3.2.9). Catalysed by UDP-N-acetylmuramoylalanine--D-glutamate ligase: murD (THA_468).
  UDP-N-acetylmuramoyl-L-alanyl-gamma-D-glutamyl-L-lysine + D-Alanyl-D-alanine => UDPMurNAc(oyl-L-Ala-D-gamma-Glu-L-Lys-D-Ala-D-Ala). ATP + UDP-N-acetylmuramoyl-L-alanyl-gamma-D-glutamyl-L-lysine + D-Alanyl-D-alanine <=> ADP + Orthophosphate + UDPMurNAc(oyl-L-Ala-D-gamma-Glu-L-Lys-D-Ala-D-Ala) (R04573, EC 6.3.2.10). Catalysed by UDP-N-acetylmuramoyl-tripeptide--D-alanyl-D-alanine ligase: THA_790.
  UDPMurNAc(oyl-L-Ala-D-gamma-Glu-L-Lys-D-Ala-D-Ala) + di-trans,poly-cis-Undecaprenyl phosphate => MurAc(oyl-L-Ala-D-gamma-Glu-L-Lys-D-Ala-D-Ala)-diphospho-undecaprenol. UDPMurNAc(oyl-L-Ala-D-gamma-Glu-L-Lys-D-Ala-D-Ala) + di-trans,poly-cis-Undecaprenyl phosphate <=> UMP + MurAc(oyl-L-Ala-D-gamma-Glu-L-Lys-D-Ala-D-Ala)-diphospho-undecaprenol (R05629, EC 2.7.8.13). Catalysed by phospho-N-acetylmuramoyl-pentapeptide-transferase: mraY (THA_901).
  MurAc(oyl-L-Ala-D-gamma-Glu-L-Lys-D-Ala-D-Ala)-diphospho-undecaprenol => Undecaprenyl-diphospho-N-acetylmuramoyl-(N-acetylglucosamine)-L-alanyl-gamma-D-glutamyl-L-lysyl-D-alanyl-D-alanine. MurAc(oyl-L-Ala-D-gamma-Glu-L-Lys-D-Ala-D-Ala)-diphospho-undecaprenol + UDP-N-acetyl-alpha-D-glucosamine <=> Undecaprenyl-diphospho-N-acetylmuramoyl-(N-acetylglucosamine)-L-alanyl-gamma-D-glutamyl-L-lysyl-D-alanyl-D-alanine + UDP (R05662, EC 2.4.1.227). Catalysed by UDP-N-acetylglucosamine--N-acetylmuramyl-(pentapeptide) pyrophosphoryl-undecaprenol N-acetylglucosamine transferase: THA_1149.
  UDP-N-acetylmuramoyl-L-alanyl-D-glutamate => UDP-N-acetylmuramoyl-L-alanyl-gamma-D-glutamyl-meso-2,6-diaminopimelate. ATP + UDP-N-acetylmuramoyl-L-alanyl-D-glutamate + meso-2,6-Diaminoheptanedioate <=> ADP + Orthophosphate + UDP-N-acetylmuramoyl-L-alanyl-gamma-D-glutamyl-meso-2,6-diaminopimelate (R02788, EC 6.3.2.13). Catalysed by UDP-N-acetylmuramoyl-L-alanyl-D-glutamate--2,6-diaminopimelate ligase: murE (THA_899).
  UDP-N-acetylmuramoyl-L-alanyl-gamma-D-glutamyl-meso-2,6-diaminopimelate + D-Alanyl-D-alanine => UDP-N-acetylmuramoyl-L-alanyl-D-glutamyl-6-carboxy-L-lysyl-D-alanyl-D-alanine. ATP + UDP-N-acetylmuramoyl-L-alanyl-gamma-D-glutamyl-meso-2,6-diaminopimelate + D-Alanyl-D-alanine <=> ADP + Orthophosphate + UDP-N-acetylmuramoyl-L-alanyl-D-glutamyl-6-carboxy-L-lysyl-D-alanyl-D-alanine (R04617, EC 6.3.2.10). Catalysed by UDP-N-acetylmuramoyl-tripeptide--D-alanyl-D-alanine ligase: THA_790.
  UDP-N-acetylmuramoyl-L-alanyl-D-glutamyl-6-carboxy-L-lysyl-D-alanyl-D-alanine + di-trans,poly-cis-Undecaprenyl phosphate => Undecaprenyl-diphospho-N-acetylmuramoyl-L-alanyl-D-glutamyl-meso-2,6-diaminopimeloyl-D-alanyl-D-alanine. UDP-N-acetylmuramoyl-L-alanyl-D-glutamyl-6-carboxy-L-lysyl-D-alanyl-D-alanine + di-trans,poly-cis-Undecaprenyl phosphate <=> UMP + Undecaprenyl-diphospho-N-acetylmuramoyl-L-alanyl-D-glutamyl-meso-2,6-diaminopimeloyl-D-alanyl-D-alanine (R05630, EC 2.7.8.13). Catalysed by phospho-N-acetylmuramoyl-pentapeptide-transferase: mraY.
  Undecaprenyl-diphospho-N-acetylmuramoyl-L-alanyl-D-glutamyl-meso-2,6-diaminopimeloyl-D-alanyl-D-alanine => Undecaprenyl-diphospho-N-acetylmuramoyl-(N-acetylglucosamine)-L-alanyl-D-glutamyl-meso-2,6-diaminopimeloyl-D-alanyl-D-alanine. Undecaprenyl-diphospho-N-acetylmuramoyl-L-alanyl-D-glutamyl-meso-2,6-diaminopimeloyl-D-alanyl-D-alanine + UDP-N-acetyl-alpha-D-glucosamine <=> Undecaprenyl-diphospho-N-acetylmuramoyl-(N-acetylglucosamine)-L-alanyl-D-glutamyl-meso-2,6-diaminopimeloyl-D-alanyl-D-alanine + UDP (R05032, EC 2.4.1.227). Catalysed by UDP-N-acetylglucosamine--N-acetylmuramyl-(pentapeptide) pyrophosphoryl-undecaprenol N-acetylglucosamine transferase: THA_1149.
  UDP-N-acetyl-3-(1-carboxyvinyl)-D-glucosamine => UDP-N-acetylmuramate. UDP-N-acetylmuramate + NADP+ <=> UDP-N-acetyl-3-(1-carboxyvinyl)-D-glucosamine + NADPH + H+ (R03192, EC 1.3.1.98). Catalysed by UDP-N-acetylmuramate dehydrogenase: murB.
  D-Alanine <=> D-Alanyl-D-alanine. ATP + 2 D-Alanine <=> ADP + Orthophosphate + D-Alanyl-D-alanine (R01150, EC 6.3.2.4). Catalysed by D-alanine-D-alanine ligase: THA_298, THA_792.
  trans,trans-Farnesyl diphosphate => di-trans,poly-cis-Undecaprenyl diphosphate. trans,trans-Farnesyl diphosphate + 8 Isopentenyl diphosphate <=> di-trans,poly-cis-Undecaprenyl diphosphate + 8 Diphosphate (R06447, EC 2.5.1.31). Catalysed by undecaprenyl diphosphate synthase: uppS (THA_1620).
  di-trans,poly-cis-Undecaprenyl diphosphate => di-trans,poly-cis-Undecaprenyl phosphate. di-trans,poly-cis-Undecaprenyl diphosphate + H2O <=> di-trans,poly-cis-Undecaprenyl phosphate + Orthophosphate (R05627, EC 3.6.1.27). Catalysed by undecaprenyl-diphosphatase: THA_444.

Other genes on the map:
  THA_765: penicillin-binding protein, class 1A [K05366; EC 2.4.99.28, 3.4.16.4]
  THA_1179: cell division protein, RodA/ftsW/spoVE family [K03588; EC 2.4.99.28]
  THA_642: rod shape-determining protein RodA [K05837; EC 2.4.99.28]
  THA_1562: penicillin-binding protein 2 [K05515; EC 3.4.16.4]
  THA_22: penicillin-binding protein 2 [K03587; EC 3.4.16.4]
